DUMP biosynthesis in Neobacillus mesonae

Class: Pyrimidine metabolism. Proteins placed by automatic annotation (unreviewed entries).

Sub-pathway: dUMP from dCTP (dUTP route)
Step 2 of 2: dUTP diphosphatase (EC 3.6.1.23). Genes: dut (CHR53_21130, A0A3Q9QUJ7)
  dUTP + H2O = dUMP + diphosphate + H(+) [RHEA:10248]
